MapMan bin: Solute transport > primary active transport > ABC superfamily > ABC2 family
Species: Oropetium thomaeum
Database: MapMan bin assignment (PLAZA 5.0)
Identifier: 24.1.3.2
Parent bin: Solute transport > primary active transport > ABC superfamily
Child terms with annotated genes: Solute transport > primary active transport > ABC superfamily > ABC2 family > subfamily ABCA transporter (7); Solute transport > primary active transport > ABC superfamily > ABC2 family > subfamily ABCG transporter (41)

Solute transport > primary active transport > ABC superfamily > ABC2 family > subfamily ABCA transporter (7):
Ot_Chr1_gn31283, Ot_Chr2_g17559, Ot_Chr2_gn33092, Ot_Chr9_g02374, Ot_Chr9_g02377, Ot_Chr9_gn39286, Ot_Chr9_gn39289

Solute transport > primary active transport > ABC superfamily > ABC2 family > subfamily ABCG transporter (41):
Ot_Chr6_g24348, Ot_Chr5_gn36662, Ot_Chr1_g18869, Ot_Chr1_g19997, Ot_Chr1_g04262, Ot_Chr2_g06113, Ot_Chr6_g12171, Ot_Chr7_g24486, Ot_Chr2_g10763, Ot_Chr9_g23204, Ot_Chr2_g10765, Ot_Chr2_g06739, Ot_Chr5_g03261, Ot_Chr4_g23636, Ot_Chr4_gn35592, Ot_Chr1_gn31598, Ot_Chr9_g14594, Ot_Chr3_gn33646, Ot_Chr2_gn32901, Ot_Chr4_g00121, Ot_Chr1_gn30821, Ot_Chr4_gn35081, Ot_Chr3_g19439, Ot_Chr3_gn33635, Ot_Chr1_g09347,
Ot_Chr5_gn35992, Ot_Chr5_gn35964, Ot_Un1_g16478, Ot_Chr4_gn35597, Ot_Chr2_g17482, Ot_Chr3_gn34303, Ot_Chr3_g06978, Ot_Chr2_g10677, Ot_Chr4_gn35074, Ot_Chr2_g26208, Ot_Chr3_g07285, Ot_Chr5_gn36483, Ot_Chr2_g10761, Ot_Chr3_g12365, Ot_Un127_gn40049, Ot_Chr10_gn30126
